A KEGG organism pathway
Organism: Anguilla rostrata (American eel) (Eukaryotes > Animals > Fishes > other Teleostei)
Genes are placed on KEGG's reference pathway by orthology. The organism may not use every step.

## Genes
  pole3 (135265092): DNA polymerase epsilon subunit 3 [K02326; EC 2.7.7.7]
  ruvbl1 (135234260): RuvB-like protein 1 [K04499; EC 5.6.2.4]
  uchl5 (135253121): ubiquitin carboxyl-terminal hydrolase L5 [K05610; EC 3.4.19.12]
  135244170: actin beta/gamma 1 [K05692]
  actb1 (135248212): actin beta/gamma 1 [K05692]
  hdac1 (135261342): histone deacetylase 1 [K06067; EC 3.5.1.98]
  trrap (135248360): transformation/transcription domain-associated protein [K08874]
  yy1a (135252156): transcription factor YY [K09201]
  135257194: transcription factor YY [K09201]
  135235357: histone-binding protein RBBP4 [K10752]
  rbbp7 (135250592): histone-binding protein RBBP4 [K10752]
  rbbp4 (135261352): histone-binding protein RBBP4 [K10752]
  135235760: histone H2A-like [K11251]
  135263296: histone H2A [K11251]
  kat5b (135250131): histone acetyltransferase HTATIP [K11304; EC 2.3.1.48]
  135262850: histone acetyltransferase HTATIP [K11304; EC 2.3.1.48]
  ep400 (135264947): E1A-binding protein p400 [K11320; EC 5.6.2.-]
  brd8b (135249698): bromodomain-containing protein 8 [K11321]
  brd8a (135263584): bromodomain-containing protein 8 [K11321]
  dmap1 (135252442): DNA methyltransferase 1-associated protein 1 [K11324]
  135258311: DNA methyltransferase 1-associated protein 1 [K11324]
  ruvbl2 (135263791): RuvB-like protein 2 [K11338; EC 5.6.2.3]
  morf4l1 (135242081): mortality factor 4-like protein 1 [K11339]
  actl6a (135252261): actin-like protein 6A [K11340]
  yeats4 (135245915): YEATS domain-containing protein 4 [K11341]
  mrgbp (135234201): MRG-binding protein [K11343]
  135237120: MRG-binding protein [K11343]
  meaf6 (135263370): chromatin modification-related protein EAF6 [K11344]
  mbd2 (135238849): methyl-CpG-binding domain protein 2 [K11590]
  smarca2 (135233260): SWI/SNF-related matrix-associated actin-dependent regulator of chromatin subfamily A member 2/4 [K11647; EC 5.6.2.-]
  135243056: SWI/SNF-related matrix-associated actin-dependent regulator of chromatin subfamily A member 2/4 [K11647; EC 5.6.2.-]
  135248916: SWI/SNF-related matrix-associated actin-dependent regulator of chromatin subfamily A member 2/4 [K11647; EC 5.6.2.-]
  smarcb1b (135239335): SWI/SNF-related matrix-associated actin-dependent regulator of chromatin subfamily B member 1 [K11648]
  135265041: SWI/SNF-related matrix-associated actin-dependent regulator of chromatin subfamily B member 1 [K11648]
  smarcc2 (135237278): SWI/SNF-related matrix-associated actin-dependent regulator of chromatin subfamily C [K11649]
  smarcc1a (135259740): SWI/SNF-related matrix-associated actin-dependent regulator of chromatin subfamily C [K11649]
  smarcc1b (135261447): SWI/SNF-related matrix-associated actin-dependent regulator of chromatin subfamily C [K11649]
  135235152: SWI/SNF-related matrix-associated actin-dependent regulator of chromatin subfamily D member 1 [K11650]
  smarce1 (135243440): SWI/SNF-related matrix-associated actin-dependent regulator of chromatin subfamily E member 1 [K11651]
  actl6b (135251469): actin-like protein 6B [K11652]
  135252477: AT-rich interactive domain-containing protein 1 [K11653]
  135253927: AT-rich interactive domain-containing protein 1 [K11653]
  arid1b (135257267): AT-rich interactive domain-containing protein 1 [K11653]
  arid1ab (135261623): AT-rich interactive domain-containing protein 1 [K11653]
  smarca5 (135260132): SWI/SNF-related matrix-associated actin-dependent regulator of chromatin subfamily A member 5 [K11654; EC 5.6.2.-]
  baz1a (135252270): bromodomain adjacent to zinc finger domain protein 1A [K11655]
  chrac1 (135261701): chromatin accessibility complex protein 1 [K11656]
  rsf1a (135236410): remodeling and spacing factor 1 [K11657]
  rsf1b.1 (135263173): remodeling and spacing factor 1 [K11657]
  135235745: bromodomain adjacent to zinc finger domain protein 1B [K11658]
  baz1b (135263917): bromodomain adjacent to zinc finger domain protein 1B [K11658]
  srcap (135247705): helicase SRCAP/SWR1 [K11661; EC 5.6.2.-]
  actr6 (135259199): actin-related protein 6 [K11662]
  znhit1 (135264188): zinc finger HIT domain-containing protein 1 [K11663]
  ino80 (135257154): chromatin-remodeling ATPase INO80 [K11665; EC 5.6.2.-]
  ino80c (135257124): INO80 complex subunit C [K11667]
  135251027: INO80 complex subunit D-like [K11668]
  nfrkb (135263978): nuclear factor related to kappa-B-binding protein [K11671]
  actr5 (135235164): actin-related protein 5 [K11672]
  actr8 (135234098): actin-related protein 8 [K11673]
  mcrs1 (135234488): microspherule protein 1 [K11674]
  smarca1 (135262920): SWI/SNF-related matrix-associated actin-dependent regulator of chromatin subfamily A member 1 [K11727; EC 5.6.2.-]
  arid2 (135258504): AT-rich interactive domain-containing protein 2 [K11765]
  brd9 (135261309): bromodomain-containing protein 9 [K22184]
  phf10 (135244982): BRG1-associated factor 45A [K22197]
  dpf1 (135237042): zinc finger protein neuro-d4/cer-d4 [K22198]
  135250674: zinc finger protein neuro-d4/cer-d4 [K22198]
  dpf3 (135257162): zinc finger protein neuro-d4/cer-d4 [K22198]
  135251306: transcriptional repressor p66 [K23194]
  gatad2ab (135253020): transcriptional repressor p66 [K23194]
  gatad2b (135261821): transcriptional repressor p66 [K23194]
  135264081: transcriptional repressor p66 [K23194]
  phf6 (135250198): PHD finger protein 6 [K23310]
  135263045: PHD finger protein 6 [K23310]
  135239192: B-cell CLL/lymphoma 7 protein family member A-like isoform X1 [K25605]
  bicra (135235525): BRD4-interacting chromatin-remodeling complex-associated protein [K25612]
  135263972: BRD4-interacting chromatin-remodeling complex-associated protein [K25612]
  135259046: cat eye syndrome critical region protein 2 [K25830]

Name of this pathway: ATP-dependent chromatin remodeling - Anguilla rostrata (American eel)
KEGG pathway arot03082
Class: Genetic Information Processing > Chromosome
